Pathway: Fatty acid biosynthesis - Candidatus Puniceispirillum marinum
KEGG pathway apb00061
Organism: Candidatus Puniceispirillum marinum (Prokaryotes > Bacteria > Alphaproteobacteria > Puniceispirillum)
Genes are placed on KEGG's reference pathway by orthology. The organism may not use every step.
Only part of this genome's gene assignments is listed here.
Class: Metabolism > Lipid metabolism

Fatty acid biosynthesis, elongation (module M00083, complete in this genome)
Step 1: Acetyl-[acyl-carrier protein] + Malonyl-[acyl-carrier protein] => Acetoacetyl-[acp]. Acetyl-[acyl-carrier protein] + Malonyl-[acyl-carrier protein] <=> Acetoacetyl-[acp] + CO2 + Acyl-carrier protein (R04355, EC 2.3.1.179, 2.3.1.41). Catalysed by 3-oxoacyl-[acyl-carrier-protein] synthase I: SAR116_1573; 3-oxoacyl-[acyl-carrier-protein] synthase II: SAR116_0638.
Step 2: Acetoacetyl-[acp] <=> (3R)-3-Hydroxybutanoyl-[acyl-carrier protein]. (3R)-3-Hydroxybutanoyl-[acyl-carrier protein] + NADP+ <=> Acetoacetyl-[acp] + NADPH + H+ (R04533, EC 1.1.1.100). Catalysed by 3-oxoacyl-[acyl-carrier protein] reductase: SAR116_0623, SAR116_0640, SAR116_1718.
Step 3: (3R)-3-Hydroxybutanoyl-[acyl-carrier protein] <=> But-2-enoyl-[acyl-carrier protein]. (3R)-3-Hydroxybutanoyl-[acyl-carrier protein] <=> But-2-enoyl-[acyl-carrier protein] + H2O (R04428, EC 4.2.1.59). Catalysed by 3-hydroxyacyl-[acyl-carrier protein] dehydratase / trans-2-decenoyl-[acyl-carrier protein] isomerase: SAR116_1572; 3-hydroxyacyl-[acyl-carrier-protein] dehydratase: SAR116_0508.
Step 4: But-2-enoyl-[acyl-carrier protein] <=> Butyryl-[acp]. Butyryl-[acp] + NAD+ <=> But-2-enoyl-[acyl-carrier protein] + NADH + H+ (R04429, EC 1.3.1.9). Catalysed by enoyl-[acyl-carrier protein] reductase I: SAR116_1062, SAR116_1574. Alternatively: Butyryl-[acp] + NADP+ <=> But-2-enoyl-[acyl-carrier protein] + NADPH + H+ (R04430, EC 1.3.1.10). Catalysed by enoyl-[acyl-carrier protein] reductase I: SAR116_1062, SAR116_1574.
Step 5: Butyryl-[acp] + Malonyl-[acyl-carrier protein] => 3-Oxohexanoyl-[acp]. Butyryl-[acp] + Malonyl-[acyl-carrier protein] <=> 3-Oxohexanoyl-[acp] + CO2 + Acyl-carrier protein (R04952, EC 2.3.1.179, 2.3.1.41). Catalysed by 3-oxoacyl-[acyl-carrier-protein] synthase I: SAR116_1573; 3-oxoacyl-[acyl-carrier-protein] synthase II: SAR116_0638.
Step 6: 3-Oxohexanoyl-[acp] <=> (3R)-3-Hydroxyhexanoyl-[acyl-carrier protein]. (3R)-3-Hydroxyhexanoyl-[acyl-carrier protein] + NADP+ <=> 3-Oxohexanoyl-[acp] + NADPH + H+ (R04953, EC 1.1.1.100). Catalysed by 3-oxoacyl-[acyl-carrier protein] reductase: SAR116_0623, SAR116_0640, SAR116_1718.
Step 7: (3R)-3-Hydroxyhexanoyl-[acyl-carrier protein] <=> trans-Hex-2-enoyl-[acp]. (3R)-3-Hydroxyhexanoyl-[acyl-carrier protein] <=> trans-Hex-2-enoyl-[acp] + H2O (R04954, EC 4.2.1.59). Catalysed by 3-hydroxyacyl-[acyl-carrier protein] dehydratase / trans-2-decenoyl-[acyl-carrier protein] isomerase: SAR116_1572; 3-hydroxyacyl-[acyl-carrier-protein] dehydratase: SAR116_0508.
Step 8: trans-Hex-2-enoyl-[acp] <=> Hexanoyl-[acp]. Hexanoyl-[acp] + NAD+ <=> trans-Hex-2-enoyl-[acp] + NADH + H+ (R04955, EC 1.3.1.9). Catalysed by enoyl-[acyl-carrier protein] reductase I: SAR116_1062, SAR116_1574. Alternatively: Hexanoyl-[acp] + NADP+ <=> trans-Hex-2-enoyl-[acp] + NADPH + H+ (R04956, EC 1.3.1.10). Catalysed by enoyl-[acyl-carrier protein] reductase I: SAR116_1062, SAR116_1574.
Step 9: Hexanoyl-[acp] + Malonyl-[acyl-carrier protein] => 3-Oxooctanoyl-[acp]. Hexanoyl-[acp] + Malonyl-[acyl-carrier protein] <=> 3-Oxooctanoyl-[acp] + CO2 + Acyl-carrier protein (R04957, EC 2.3.1.179, 2.3.1.41). Catalysed by 3-oxoacyl-[acyl-carrier-protein] synthase I: SAR116_1573; 3-oxoacyl-[acyl-carrier-protein] synthase II: SAR116_0638.
Step 10: 3-Oxooctanoyl-[acp] <=> (3R)-3-Hydroxyoctanoyl-[acyl-carrier protein]. (3R)-3-Hydroxyoctanoyl-[acyl-carrier protein] + NADP+ <=> 3-Oxooctanoyl-[acp] + NADPH + H+ (R04536, EC 1.1.1.100). Catalysed by 3-oxoacyl-[acyl-carrier protein] reductase: SAR116_0623, SAR116_0640, SAR116_1718.
Step 11: (3R)-3-Hydroxyoctanoyl-[acyl-carrier protein] <=> trans-Oct-2-enoyl-[acp]. (3R)-3-Hydroxyoctanoyl-[acyl-carrier protein] <=> trans-Oct-2-enoyl-[acp] + H2O (R04537, EC 4.2.1.59). Catalysed by 3-hydroxyacyl-[acyl-carrier protein] dehydratase / trans-2-decenoyl-[acyl-carrier protein] isomerase: SAR116_1572; 3-hydroxyacyl-[acyl-carrier-protein] dehydratase: SAR116_0508.
Step 12: trans-Oct-2-enoyl-[acp] <=> Octanoyl-[acp]. Octanoyl-[acp] + NAD+ <=> trans-Oct-2-enoyl-[acp] + NADH + H+ (R04958, EC 1.3.1.9). Catalysed by enoyl-[acyl-carrier protein] reductase I: SAR116_1062, SAR116_1574. Alternatively: Octanoyl-[acp] + NADP+ <=> trans-Oct-2-enoyl-[acp] + NADPH + H+ (R04959, EC 1.3.1.10). Catalysed by enoyl-[acyl-carrier protein] reductase I: SAR116_1062, SAR116_1574.
Step 13: Octanoyl-[acp] + Malonyl-[acyl-carrier protein] => 3-Oxodecanoyl-[acp]. Octanoyl-[acp] + Malonyl-[acyl-carrier protein] <=> 3-Oxodecanoyl-[acp] + CO2 + Acyl-carrier protein (R04960, EC 2.3.1.179, 2.3.1.41). Catalysed by 3-oxoacyl-[acyl-carrier-protein] synthase I: SAR116_1573; 3-oxoacyl-[acyl-carrier-protein] synthase II: SAR116_0638.
Step 14: 3-Oxodecanoyl-[acp] <=> (3R)-3-Hydroxydecanoyl-[acyl-carrier protein]. (3R)-3-Hydroxydecanoyl-[acyl-carrier protein] + NADP+ <=> 3-Oxodecanoyl-[acp] + NADPH (R04534, EC 1.1.1.100). Catalysed by 3-oxoacyl-[acyl-carrier protein] reductase: SAR116_0623, SAR116_0640, SAR116_1718.
Step 15: (3R)-3-Hydroxydecanoyl-[acyl-carrier protein] <=> trans-Dec-2-enoyl-[acp]. (3R)-3-Hydroxydecanoyl-[acyl-carrier protein] <=> trans-Dec-2-enoyl-[acp] + H2O (R04535, EC 4.2.1.59). Catalysed by 3-hydroxyacyl-[acyl-carrier protein] dehydratase / trans-2-decenoyl-[acyl-carrier protein] isomerase: SAR116_1572; 3-hydroxyacyl-[acyl-carrier-protein] dehydratase: SAR116_0508.
Step 16: trans-Dec-2-enoyl-[acp] <=> Decanoyl-[acp]. Decanoyl-[acp] + NAD+ <=> trans-Dec-2-enoyl-[acp] + NADH + H+ (R04961, EC 1.3.1.9). Catalysed by enoyl-[acyl-carrier protein] reductase I: SAR116_1062, SAR116_1574. Alternatively: Decanoyl-[acp] + NADP+ <=> trans-Dec-2-enoyl-[acp] + NADPH + H+ (R04962, EC 1.3.1.10). Catalysed by enoyl-[acyl-carrier protein] reductase I: SAR116_1062, SAR116_1574.
Step 17: Decanoyl-[acp] + Malonyl-[acyl-carrier protein] => 3-Oxododecanoyl-[acp]. Decanoyl-[acp] + Malonyl-[acyl-carrier protein] <=> 3-Oxododecanoyl-[acp] + CO2 + Acyl-carrier protein (R04963, EC 2.3.1.179, 2.3.1.41). Catalysed by 3-oxoacyl-[acyl-carrier-protein] synthase I: SAR116_1573; 3-oxoacyl-[acyl-carrier-protein] synthase II: SAR116_0638.
Step 18: 3-Oxododecanoyl-[acp] <=> (3R)-3-Hydroxydodecanoyl-[acyl-carrier protein]. (3R)-3-Hydroxydodecanoyl-[acyl-carrier protein] + NADP+ <=> 3-Oxododecanoyl-[acp] + NADPH + H+ (R04964, EC 1.1.1.100). Catalysed by 3-oxoacyl-[acyl-carrier protein] reductase: SAR116_0623, SAR116_0640, SAR116_1718.
Step 19: (3R)-3-Hydroxydodecanoyl-[acyl-carrier protein] <=> trans-Dodec-2-enoyl-[acp]. (3R)-3-Hydroxydodecanoyl-[acyl-carrier protein] <=> trans-Dodec-2-enoyl-[acp] + H2O (R04965, EC 4.2.1.59). Catalysed by 3-hydroxyacyl-[acyl-carrier protein] dehydratase / trans-2-decenoyl-[acyl-carrier protein] isomerase: SAR116_1572; 3-hydroxyacyl-[acyl-carrier-protein] dehydratase: SAR116_0508.
Step 20: trans-Dodec-2-enoyl-[acp] <=> Dodecanoyl-[acyl-carrier protein]. Dodecanoyl-[acyl-carrier protein] + NAD+ <=> trans-Dodec-2-enoyl-[acp] + NADH + H+ (R04724, EC 1.3.1.9). Catalysed by enoyl-[acyl-carrier protein] reductase I: SAR116_1062, SAR116_1574. Alternatively: Dodecanoyl-[acyl-carrier protein] + NADP+ <=> trans-Dodec-2-enoyl-[acp] + NADPH + H+ (R04725, EC 1.3.1.10). Catalysed by enoyl-[acyl-carrier protein] reductase I: SAR116_1062, SAR116_1574.
Step 21: Dodecanoyl-[acyl-carrier protein] + Malonyl-[acyl-carrier protein] => 3-Oxotetradecanoyl-[acp]. Dodecanoyl-[acyl-carrier protein] + Malonyl-[acyl-carrier protein] <=> 3-Oxotetradecanoyl-[acp] + CO2 + Acyl-carrier protein (R04726, EC 2.3.1.179, 2.3.1.41). Catalysed by 3-oxoacyl-[acyl-carrier-protein] synthase I: SAR116_1573; 3-oxoacyl-[acyl-carrier-protein] synthase II: SAR116_0638.
Step 22: 3-Oxotetradecanoyl-[acp] <=> (3R)-3-Hydroxytetradecanoyl-[acyl-carrier protein]. (3R)-3-Hydroxytetradecanoyl-[acyl-carrier protein] + NADP+ <=> 3-Oxotetradecanoyl-[acp] + NADPH + H+ (R04566, EC 1.1.1.100). Catalysed by 3-oxoacyl-[acyl-carrier protein] reductase: SAR116_0623, SAR116_0640, SAR116_1718.
Step 23: (3R)-3-Hydroxytetradecanoyl-[acyl-carrier protein] <=> trans-Tetradec-2-enoyl-[acp]. (3R)-3-Hydroxytetradecanoyl-[acyl-carrier protein] <=> trans-Tetradec-2-enoyl-[acp] + H2O (R04568, EC 4.2.1.59). Catalysed by 3-hydroxyacyl-[acyl-carrier protein] dehydratase / trans-2-decenoyl-[acyl-carrier protein] isomerase: SAR116_1572; 3-hydroxyacyl-[acyl-carrier-protein] dehydratase: SAR116_0508.
Step 24: trans-Tetradec-2-enoyl-[acp] <=> Tetradecanoyl-[acp]. Tetradecanoyl-[acp] + NAD+ <=> trans-Tetradec-2-enoyl-[acp] + NADH + H+ (R04966, EC 1.3.1.9). Catalysed by enoyl-[acyl-carrier protein] reductase I: SAR116_1062, SAR116_1574. Alternatively: Tetradecanoyl-[acp] + NADP+ <=> trans-Tetradec-2-enoyl-[acp] + NADPH + H+ (R04967, EC 1.3.1.10). Catalysed by enoyl-[acyl-carrier protein] reductase I: SAR116_1062, SAR116_1574.
Step 25: Tetradecanoyl-[acp] + Malonyl-[acyl-carrier protein] => 3-Oxohexadecanoyl-[acp]. Tetradecanoyl-[acp] + Malonyl-[acyl-carrier protein] <=> 3-Oxohexadecanoyl-[acp] + CO2 + Acyl-carrier protein (R04968, EC 2.3.1.179, 2.3.1.41). Catalysed by 3-oxoacyl-[acyl-carrier-protein] synthase I: SAR116_1573; 3-oxoacyl-[acyl-carrier-protein] synthase II: SAR116_0638.
Step 26: 3-Oxohexadecanoyl-[acp] <=> (3R)-3-Hydroxypalmitoyl-[acyl-carrier protein]. (3R)-3-Hydroxypalmitoyl-[acyl-carrier protein] + NADP+ <=> 3-Oxohexadecanoyl-[acp] + NADPH + H+ (R04543, EC 1.1.1.100). Catalysed by 3-oxoacyl-[acyl-carrier protein] reductase: SAR116_0623, SAR116_0640, SAR116_1718.
Step 27: (3R)-3-Hydroxypalmitoyl-[acyl-carrier protein] <=> trans-Hexadec-2-enoyl-[acp]. (3R)-3-Hydroxypalmitoyl-[acyl-carrier protein] <=> trans-Hexadec-2-enoyl-[acp] + H2O (R04544, EC 4.2.1.59). Catalysed by 3-hydroxyacyl-[acyl-carrier protein] dehydratase / trans-2-decenoyl-[acyl-carrier protein] isomerase: SAR116_1572; 3-hydroxyacyl-[acyl-carrier-protein] dehydratase: SAR116_0508.
Step 28: trans-Hexadec-2-enoyl-[acp] <=> Hexadecanoyl-[acp]. Hexadecanoyl-[acp] + NAD+ <=> trans-Hexadec-2-enoyl-[acp] + NADH + H+ (R04969, EC 1.3.1.9). Catalysed by enoyl-[acyl-carrier protein] reductase I: SAR116_1062, SAR116_1574. Alternatively: Hexadecanoyl-[acp] + NADP+ <=> trans-Hexadec-2-enoyl-[acp] + NADPH + H+ (R04970, EC 1.3.1.10). Catalysed by enoyl-[acyl-carrier protein] reductase I: SAR116_1062, SAR116_1574.

Fatty acid biosynthesis, initiation (module M00082, partly present)
Step 1: Acetyl-CoA <=> Malonyl-CoA. ATP + Acetyl-CoA + HCO3- <=> ADP + Orthophosphate + Malonyl-CoA (R00742, EC 6.4.1.2). Catalysed by acetyl-CoA carboxylase, biotin carboxylase subunit: SAR116_1040, SAR116_1774; acetyl-CoA carboxylase carboxyl transferase subunit alpha: SAR116_1916; acetyl-CoA carboxylase carboxyl transferase subunit beta: SAR116_1258.
Step 2: Malonyl-CoA => Malonyl-[acyl-carrier protein]. Malonyl-CoA + Acyl-carrier protein <=> CoA + Malonyl-[acyl-carrier protein] (R01626, EC 2.3.1.39). Catalysed by [acyl-carrier-protein] S-malonyltransferase: SAR116_0641.
Step 3: From the substrate of step 1: Acetyl-CoA => Acetyl-[acyl-carrier protein]. Reaction R01624.
Step 4: Acetyl-[acyl-carrier protein] + Malonyl-[acyl-carrier protein] => Acetoacetyl-[acp]. Reaction R04355 (SAR116_1573, SAR116_0638), as in step 1 of module M00083.
  Alternative to steps 3-4: Acetyl-CoA + Malonyl-[acyl-carrier protein] => Acetoacetyl-[acp]. Acetyl-CoA + Malonyl-[acyl-carrier protein] <=> Acetoacetyl-[acp] + CoA + CO2 (R10707, EC 2.3.1.180). Catalysed by 3-oxoacyl-[acyl-carrier-protein] synthase III: SAR116_0172.

Further reactions
  Hexadecanoic acid => Palmitoyl-CoA. ATP + Hexadecanoic acid + CoA <=> AMP + Palmitoyl-CoA + Diphosphate (R01280, EC 6.2.1.3). Catalysed by long-chain-fatty-acid---CoA ligase: SAR116_0193.
  Acyl-[acyl-carrier protein] + Malonyl-[acyl-carrier protein] => 3-Oxoacyl-[acyl-carrier protein]. Acyl-[acyl-carrier protein] + Malonyl-[acyl-carrier protein] <=> 3-Oxoacyl-[acyl-carrier protein] + CO2 + Acyl-carrier protein (R02768, EC 2.3.1.179, 2.3.1.41). Catalysed by 3-oxoacyl-[acyl-carrier-protein] synthase I: SAR116_1573; 3-oxoacyl-[acyl-carrier-protein] synthase II: SAR116_0638.
  3-Oxoacyl-[acyl-carrier protein] <=> (3R)-3-Hydroxyacyl-[acyl-carrier protein]. (3R)-3-Hydroxyacyl-[acyl-carrier protein] + NADP+ <=> 3-Oxoacyl-[acyl-carrier protein] + NADPH + H+ (R02767, EC 1.1.1.100). Catalysed by 3-oxoacyl-[acyl-carrier protein] reductase: SAR116_0623, SAR116_0640, SAR116_1718.
  (3R)-3-Hydroxyacyl-[acyl-carrier protein] <=> trans-2,3-Dehydroacyl-[acyl-carrier protein]. (3R)-3-Hydroxyacyl-[acyl-carrier protein] <=> trans-2,3-Dehydroacyl-[acyl-carrier protein] + H2O (R10208, EC 4.2.1.59). Catalysed by 3-hydroxyacyl-[acyl-carrier protein] dehydratase / trans-2-decenoyl-[acyl-carrier protein] isomerase: SAR116_1572; 3-hydroxyacyl-[acyl-carrier-protein] dehydratase: SAR116_0508.
  trans-2,3-Dehydroacyl-[acyl-carrier protein] <=> Acyl-[acyl-carrier protein]. Acyl-[acyl-carrier protein] + NAD+ <=> trans-2,3-Dehydroacyl-[acyl-carrier protein] + NADH + H+ (R01403, EC 1.3.1.9). Catalysed by enoyl-[acyl-carrier protein] reductase I: SAR116_1062, SAR116_1574.
  trans-2,3-Dehydroacyl-[acyl-carrier protein] <=> Acyl-[acyl-carrier protein]. Acyl-[acyl-carrier protein] + NADP+ <=> trans-2,3-Dehydroacyl-[acyl-carrier protein] + NADPH + H+ (R01404, EC 1.3.1.10). Catalysed by enoyl-[acyl-carrier protein] reductase I: SAR116_1062, SAR116_1574.
  Hexadecanoyl-[acp] + Malonyl-[acyl-carrier protein] => 3-Oxostearoyl-[acp]. Hexadecanoyl-[acp] + Malonyl-[acyl-carrier protein] <=> 3-Oxostearoyl-[acp] + Acyl-carrier protein + CO2 (R07762, EC 2.3.1.179, 2.3.1.41). Catalysed by 3-oxoacyl-[acyl-carrier-protein] synthase I: SAR116_1573; 3-oxoacyl-[acyl-carrier-protein] synthase II: SAR116_0638.
  3-Oxostearoyl-[acp] <=> (3R)-3-Hydroxyoctadecanoyl-[acyl-carrier protein]. 3-Oxostearoyl-[acp] + NADPH + H+ <=> (3R)-3-Hydroxyoctadecanoyl-[acyl-carrier protein] + NADP+ (R07763, EC 1.1.1.100). Catalysed by 3-oxoacyl-[acyl-carrier protein] reductase: SAR116_0623, SAR116_0640, SAR116_1718.
  (3R)-3-Hydroxyoctadecanoyl-[acyl-carrier protein] <=> (2E)-Octadecenoyl-[acp]. (3R)-3-Hydroxyoctadecanoyl-[acyl-carrier protein] <=> (2E)-Octadecenoyl-[acp] + H2O (R07764, EC 2.3.1.-, 4.2.1.-). Catalysed by 3-hydroxyacyl-[acyl-carrier-protein] dehydratase: SAR116_0508.
  (2E)-Octadecenoyl-[acp] <=> Octadecanoyl-[acyl-carrier protein]. (2E)-Octadecenoyl-[acp] + NADH + H+ <=> Octadecanoyl-[acyl-carrier protein] + NAD+ (R07765, EC 1.3.1.9). Catalysed by enoyl-[acyl-carrier protein] reductase I: SAR116_1062, SAR116_1574.
  trans-Dec-2-enoyl-[acp] <=> cis-Dec-3-enoyl-[acp] (R07639, EC 5.3.3.14). Catalysed by 3-hydroxyacyl-[acyl-carrier protein] dehydratase / trans-2-decenoyl-[acyl-carrier protein] isomerase: SAR116_1572.
  Long-chain fatty acid => Long-chain acyl-CoA. ATP + Long-chain fatty acid + CoA <=> AMP + Diphosphate + Long-chain acyl-CoA (R00390, EC 6.2.1.3). Catalysed by long-chain-fatty-acid---CoA ligase: SAR116_0193.

Modules complete in this genome
  beta-Oxidation, acyl-CoA synthesis (M00086)
  Fatty acid biosynthesis, elongation (M00083)
